# Aminoacyl-tRNA biosynthesis - Providencia sp. TYF-12
KEGG pathway prov00970
Organism: Providencia sp. TYF-12 (Prokaryotes > Bacteria > Enterobacteria > Providencia)
Derived from the reference map by orthology, which does not show that the pathway is active here.
Only part of this genome's gene assignments is listed here.
Class: Genetic Information Processing > Translation

## Reactions
L-Tyrosine => L-Tyrosyl-tRNA(Tyr). ATP + L-Tyrosine + tRNA(Tyr) <=> AMP + Diphosphate + L-Tyrosyl-tRNA(Tyr) (R02918, EC 6.1.1.1). Catalysed by tyrosyl-tRNA synthetase: tyrS (ABE954_12545).
L-Arginine => L-Arginyl-tRNA(Arg). ATP + L-Arginine + tRNA(Arg) <=> AMP + Diphosphate + L-Arginyl-tRNA(Arg) (R03646, EC 6.1.1.19). Catalysed by arginyl-tRNA synthetase: argS (ABE954_12035).
L-Asparagine => L-Asparaginyl-tRNA(Asn). ATP + L-Asparagine + tRNA(Asn) <=> AMP + Diphosphate + L-Asparaginyl-tRNA(Asn) (R03648, EC 6.1.1.22). Catalysed by asparaginyl-tRNA synthetase: asnS (ABE954_14765).
L-Cysteine => L-Cysteinyl-tRNA(Cys). ATP + L-Cysteine + tRNA(Cys) <=> AMP + Diphosphate + L-Cysteinyl-tRNA(Cys) (R03650, EC 6.1.1.16). Catalysed by cysteinyl-tRNA synthetase: cysS (ABE954_05995).
L-Glutamine => Glutaminyl-tRNA. ATP + L-Glutamine + tRNA(Gln) <=> AMP + Diphosphate + Glutaminyl-tRNA (R03652, EC 6.1.1.18). Catalysed by glutaminyl-tRNA synthetase: glnS (ABE954_16280).
Glycine => Glycyl-tRNA(Gly). ATP + Glycine + tRNA(Gly) <=> AMP + Diphosphate + Glycyl-tRNA(Gly) (R03654, EC 6.1.1.14). Catalysed by glycyl-tRNA synthetase alpha chain: glyQ (ABE954_01680); glycyl-tRNA synthetase beta chain: glyS (ABE954_01685).
L-Isoleucine => L-Isoleucyl-tRNA(Ile). ATP + L-Isoleucine + tRNA(Ile) <=> AMP + Diphosphate + L-Isoleucyl-tRNA(Ile) (R03656, EC 6.1.1.5). Catalysed by isoleucyl-tRNA synthetase: ileS (ABE954_03620).
L-Leucine => L-Leucyl-tRNA. ATP + L-Leucine + tRNA(Leu) <=> AMP + Diphosphate + L-Leucyl-tRNA (R03657, EC 6.1.1.4). Catalysed by leucyl-tRNA synthetase: leuS (ABE954_16470).
L-Lysine => L-Lysyl-tRNA. ATP + L-Lysine + tRNA(Lys) <=> AMP + Diphosphate + L-Lysyl-tRNA (R03658, EC 6.1.1.6). Catalysed by lysyl-tRNA synthetase, class II: lysS (ABE954_07205).
L-Methionyl-tRNA + 10-Formyltetrahydrofolate <=> Tetrahydrofolate + N-Formylmethionyl-tRNA (R03940, EC 2.1.2.9). Catalysed by methionyl-tRNA formyltransferase: fmt (ABE954_20850).
L-Phenylalanine => L-Phenylalanyl-tRNA(Phe). ATP + L-Phenylalanine + tRNA(Phe) <=> AMP + Diphosphate + L-Phenylalanyl-tRNA(Phe) (R03660, EC 6.1.1.20). Catalysed by phenylalanyl-tRNA synthetase alpha chain: pheS (ABE954_12880); phenylalanyl-tRNA synthetase beta chain: pheT (ABE954_12875).
L-Proline => L-Prolyl-tRNA(Pro). ATP + L-Proline + tRNA(Pro) <=> AMP + Diphosphate + L-Prolyl-tRNA(Pro) (R03661, EC 6.1.1.15). Catalysed by prolyl-tRNA synthetase: proS (ABE954_16720).
L-Serine => L-Seryl-tRNA(Ser). ATP + L-Serine + tRNA(Ser) <=> AMP + Diphosphate + L-Seryl-tRNA(Ser) (R03662, EC 6.1.1.11). Catalysed by seryl-tRNA synthetase: serS (ABE954_15420).
L-Threonine => L-Threonyl-tRNA(Thr). ATP + L-Threonine + tRNA(Thr) <=> AMP + Diphosphate + L-Threonyl-tRNA(Thr) (R03663, EC 6.1.1.3). Catalysed by threonyl-tRNA synthetase: thrS (ABE954_12905).
L-Tryptophan => L-Tryptophanyl-tRNA(Trp). ATP + L-Tryptophan + tRNA(Trp) <=> AMP + Diphosphate + L-Tryptophanyl-tRNA(Trp) (R03664, EC 6.1.1.2). Catalysed by tryptophanyl-tRNA synthetase: trpS (ABE954_00405).
L-Valine => L-Valyl-tRNA(Val). ATP + L-Valine + tRNA(Val) <=> AMP + Diphosphate + L-Valyl-tRNA(Val) (R03665, EC 6.1.1.9). Catalysed by valyl-tRNA synthetase: ABE954_19880.
L-Aspartate => L-Aspartyl-tRNA(Asp). tRNA(Asp) + L-Aspartate + ATP <=> L-Aspartyl-tRNA(Asp) + Diphosphate + AMP (R05577, EC 6.1.1.12). Catalysed by aspartyl-tRNA synthetase: aspS (ABE954_11980).
L-Glutamate => L-Glutamyl-tRNA(Glu). tRNA(Glu) + L-Glutamate + ATP <=> L-Glutamyl-tRNA(Glu) + Diphosphate + AMP (R05578, EC 6.1.1.17). Catalysed by glutamyl-tRNA synthetase: gltX (ABE954_08370).
L-Serine => L-Seryl-tRNA(Sec). ATP + L-Serine + tRNA(Sec) <=> AMP + Diphosphate + L-Seryl-tRNA(Sec) (R08218, EC 6.1.1.11). Catalysed by seryl-tRNA synthetase: serS.

## Other genes on the map
ABE954_04095: tRNA-Asp [K14221]
ABE954_00710: tRNA-Sec [K14238]
